Phosphotransferase system (PTS) - Aminobacter aminovorans
KEGG pathway aak02060
Organism: Aminobacter aminovorans (Prokaryotes > Bacteria > Alphaproteobacteria > Aminobacter)
Derived from the reference map by orthology, which does not show that the pathway is active here.
Class: Environmental Information Processing > Membrane transport

The phosphoenolpyruvate (PEP)-dependent phosphotransferase system (PTS) is a major mechanism used by bacteria for uptake of carbohydrates, particularly hexoses, hexitols, and disaccharides, where the source of energy is from PEP. The PTS consists of two general components, enzyme I (EI) and histidine phosphocarrier protein (HPr), and of membrane-bound sugar specific permeases (enzymes II). Each enzyme II (EII) complex consists of one or two hydrophobic integral membrane domains (domains C and D) and two hydrophilic domains (domains A and B). EII complexes may exist as distinct proteins or as a single multidomain protein. The PTS catalyzes the uptake of carbohydrates and their conversion into their respective phosphoesters during transport. There are four successive phosphoryl transfers in the PTS. Initial autophosphorylation of EI, using PEP as a substrate, is followed by transfer of the phosphoryl group from EI to HPr. EIIA catalyzes the self-phosphoryl transfer from HPr after which the phosphoryl group is transferred to histidine or cysteine residues of EIIB. The sugar is transported through the membrane-bound EIIC and is phosphorylated by the appropriate sugar-specific EIIB.

Interactions and regulation (reference wiring, genes placed by orthology):
* AA2016_5934 [ptsI] activates AA2016_0764 [ptsH] by phosphorylation.
* AA2016_0764 [ptsH] activates AA2016_0765 [manXa], the complex of AA2016_5932 [srlE] + AA2016_5933 [srlB] + AA2016_5931 [srlA] and the complex of AA2016_2035 [gatB] + AA2016_2033 [gatC] + AA2016_2034 [gatA] by phosphorylation.
* AA2016_0765 [manXa] is linked to D-Mannose 6-phosphate (relation type not given).
* The complex of AA2016_2035 [gatB] + AA2016_2033 [gatC] + AA2016_2034 [gatA] is linked to Galactitol 1-phosphate (relation type not given).
* The complex of AA2016_5932 [srlE] + AA2016_5933 [srlB] + AA2016_5931 [srlA] is linked to Sorbitol 6-phosphate (relation type not given).
* D-Mannose is linked to AA2016_0765 [manXa] (relation type not given).
* Nitrogen is linked to AA2016_0241 [ptsN]/AA2016_1349 [ptsN] (relation type not given).
* D-Sorbitol is linked to the complex of AA2016_5932 [srlE] + AA2016_5933 [srlB] + AA2016_5931 [srlA] (relation type not given).
* Galactitol is linked to the complex of AA2016_2035 [gatB] + AA2016_2033 [gatC] + AA2016_2034 [gatA] (relation type not given).

Genes:
* AA2016_5934: PTS sugar transporter subunit IIBC [K08483; EC 2.7.3.9]
* AA2016_0764: hypothetical protein [K02784]
* AA2016_0765: PTS fructose transporter subunit IIA [K02793; EC 2.7.1.191]
* AA2016_5933: hypothetical protein [K02781; EC 2.7.1.198]
* AA2016_5932: PTS sorbitol transporter subunit IIB [K02782; EC 2.7.1.198]
* AA2016_5931: PTS beta-glucoside transporter subunit IIABC [K02783]
* AA2016_2034: PTS sugar transporter subunit IIA [K02773; EC 2.7.1.200]
* AA2016_2035: PTS galactitol transporter subunit IIB [K02774; EC 2.7.1.200]
* AA2016_2033: PTS galactitol transporter subunit IIC [K02775]
* AA2016_1806: peptidase [K08484; EC 2.7.3.9]
* AA2016_0241: nitrogen regulatory protein [K02806; EC 2.7.1.-]
* AA2016_1349: hypothetical protein [K02806; EC 2.7.1.-]
